# Homologous recombination - Anseongella ginsenosidimutans
KEGG pathway agd03440
Organism: Anseongella ginsenosidimutans (Prokaryotes > Bacteria > Bacteroidota > Anseongella)
Derived from the reference map by orthology, which does not show that the pathway is active here.
Class: Genetic Information Processing > Replication and repair

## Genes
recJ (FRZ59_00175): single-stranded-DNA-specific exonuclease RecJ [K07462; EC 3.1.-.-]
FRZ59_05065: single-stranded DNA-binding protein [K03111]
ssb (FRZ59_03820): single-stranded DNA-binding protein [K03111]
FRZ59_18280: DNA replication/repair protein RecF [K03629]
recO (FRZ59_01770): DNA repair protein RecO [K03584]
recR (FRZ59_13735): recombination protein RecR [K06187]
recA (FRZ59_01100): recombinase RecA [K03553]
polA (FRZ59_05145): DNA polymerase I [K02335; EC 2.7.7.7]
ruvB (FRZ59_11995): Holliday junction branch migration DNA helicase RuvB [K03551; EC 5.6.2.4]
ruvC (FRZ59_07600): crossover junction endodeoxyribonuclease RuvC [K01159; EC 3.1.21.10]
FRZ59_06165: transcriptional regulator [K03655; EC 5.6.2.4]
FRZ59_12450: DNA polymerase III subunit alpha [K02337; EC 2.7.7.7]
dnaE (FRZ59_08395): DNA polymerase III subunit alpha [K02337; EC 2.7.7.7]
dnaN (FRZ59_00885): DNA polymerase III subunit beta [K02338; EC 2.7.7.7]
FRZ59_17410: DNA polymerase III subunit gamma/tau [K02343; EC 2.7.7.7]
holA (FRZ59_17515): DNA polymerase III subunit delta [K02340; EC 2.7.7.7]
FRZ59_06785: hypothetical protein [K02341; EC 2.7.7.7]
FRZ59_11975: 3'-5' exonuclease [K02342; EC 2.7.7.7]
FRZ59_12145: DNA polymerase III subunit epsilon [K02342; EC 2.7.7.7]
priA (FRZ59_14450): primosomal protein N' [K04066; EC 5.6.2.4]
